Organism: Capsaspora owczarzaki ATCC 30864. Proteins placed by automatic annotation (unreviewed entries).

Member: ribonucleoside-diphosphate reductase (EC 1.17.4.1). Genes: CAOG_009556 (A0A0D2X1T6)
  a 2'-deoxyribonucleoside 5'-diphosphate + [thioredoxin]-disulfide + H2O = a ribonucleoside 5'-diphosphate + [thioredoxin]-dithiol [RHEA:23252]

Pathway: DNA replication (genetic information processing) in Capsaspora owczarzaki ATCC 30864.
